N(7)-methylguanine-tRNA biosynthesis in Hassallia byssoidea VB512170

Class: tRNA modification. Proteins placed by automatic annotation (unreviewed entries).

Member: tRNA (guanine(46)-N(7))-methyltransferase (EC 2.1.1.33). Genes: trmB (PI95_014545, A0A846H8Q9)
  guanosine(46) in tRNA + S-adenosyl-L-methionine = N(7)-methylguanosine(46) in tRNA + S-adenosyl-L-homocysteine [RHEA:42708]
